# Carubv10021012m.g targets

Organism: Capsella rubella
Source: PlantRegMap
Method: promoter scan with the factor's binding motif, no further support

Genes with the motif in their promoter (451):
Carubv10014166m.g, Carubv10016855m.g, Carubv10006012m.g, Carubv10009864m.g, Carubv10004312m.g, Carubv10021681m.g, Carubv10015867m.g, Carubv10017447m.g, Carubv10028197m.g, Carubv10024180m.g, Carubv10023304m.g, Carubv10021017m.g, Carubv10025798m.g, Carubv10019553m.g, Carubv10007052m.g, Carubv10017226m.g, Carubv10002372m.g, Carubv10012784m.g, Carubv10013107m.g, Carubv10014791m.g, Carubv10009878m.g, Carubv10017143m.g, Carubv10019139m.g, Carubv10014752m.g, Carubv10012528m.g,
Carubv10027913m.g, Carubv10005283m.g, Carubv10012144m.g, Carubv10011191m.g, Carubv10027175m.g, Carubv10005765m.g, Carubv10018258m.g, Carubv10026824m.g, Carubv10000709m.g, Carubv10010295m.g, Carubv10014153m.g, Carubv10020565m.g, Carubv10025425m.g, Carubv10011589m.g, Carubv10001786m.g, Carubv10013662m.g, Carubv10010116m.g, Carubv10014116m.g, Carubv10021517m.g, Carubv10015030m.g, Carubv10017244m.g, Carubv10022286m.g, Carubv10023788m.g, Carubv10005191m.g, Carubv10014258m.g,
Carubv10025808m.g, Carubv10019117m.g, Carubv10005533m.g, Carubv10012979m.g, Carubv10021421m.g, Carubv10012421m.g, Carubv10014001m.g, Carubv10011690m.g, Carubv10004745m.g, Carubv10009094m.g, Carubv10010358m.g, Carubv10026711m.g, Carubv10022147m.g, Carubv10000866m.g, Carubv10005284m.g, Carubv10023188m.g, Carubv10005140m.g, Carubv10004856m.g, Carubv10017938m.g, Carubv10013475m.g, Carubv10023195m.g, Carubv10013096m.g, Carubv10027314m.g, Carubv10028597m.g, Carubv10010793m.g,
Carubv10001274m.g, Carubv10008231m.g, Carubv10001953m.g, Carubv10027996m.g, Carubv10007149m.g, Carubv10016097m.g, Carubv10004681m.g, Carubv10026944m.g, Carubv10026403m.g, Carubv10013102m.g, Carubv10013424m.g, Carubv10020840m.g, Carubv10003792m.g, Carubv10004187m.g, Carubv10028528m.g, Carubv10021721m.g, Carubv10002282m.g, Carubv10023086m.g, Carubv10022715m.g, Carubv10014101m.g, Carubv10027110m.g, Carubv10003871m.g, Carubv10026413m.g, Carubv10001903m.g, Carubv10007907m.g,
Carubv10007910m.g, Carubv10003889m.g, Carubv10022792m.g, Carubv10024842m.g, Carubv10027243m.g, Carubv10011226m.g, Carubv10003796m.g, Carubv10009833m.g, Carubv10005611m.g, Carubv10019916m.g, Carubv10011237m.g, Carubv10003661m.g, Carubv10023531m.g, Carubv10005421m.g, Carubv10026485m.g, Carubv10025791m.g, Carubv10023742m.g, Carubv10002942m.g, Carubv10002738m.g, Carubv10016007m.g, Carubv10008378m.g, Carubv10025418m.g, Carubv10024785m.g, Carubv10006110m.g, Carubv10012412m.g,
Carubv10017257m.g, Carubv10026723m.g, Carubv10020161m.g, Carubv10022500m.g, Carubv10020242m.g, Carubv10020209m.g, Carubv10001357m.g, Carubv10028185m.g, Carubv10006803m.g, Carubv10025842m.g, Carubv10009966m.g, Carubv10003060m.g, Carubv10014619m.g, Carubv10014177m.g, Carubv10014544m.g, Carubv10004382m.g, Carubv10001872m.g, Carubv10021226m.g, Carubv10008694m.g, Carubv10026562m.g, Carubv10000011m.g, Carubv10017751m.g, Carubv10027198m.g, Carubv10003770m.g, Carubv10027776m.g,
Carubv10011884m.g, Carubv10003159m.g, Carubv10010716m.g, Carubv10007830m.g, Carubv10014664m.g, Carubv10027116m.g, Carubv10008598m.g, Carubv10020947m.g, Carubv10017472m.g, Carubv10023591m.g, Carubv10024932m.g, Carubv10027937m.g, Carubv10018425m.g, Carubv10021752m.g, Carubv10018177m.g, Carubv10023748m.g, Carubv10023055m.g, Carubv10025870m.g, Carubv10000246m.g, Carubv10027757m.g, Carubv10011386m.g, Carubv10018031m.g, Carubv10005854m.g, Carubv10021703m.g, Carubv10024204m.g,
Carubv10011015m.g, Carubv10017328m.g, Carubv10010064m.g, Carubv10008824m.g, Carubv10023029m.g, Carubv10010546m.g, Carubv10004104m.g, Carubv10020374m.g, Carubv10024007m.g, Carubv10027123m.g, Carubv10016193m.g, Carubv10008036m.g, Carubv10026976m.g, Carubv10026729m.g, Carubv10006174m.g, Carubv10026124m.g, Carubv10025662m.g, Carubv10008385m.g, Carubv10023923m.g, Carubv10024835m.g, Carubv10022036m.g, Carubv10024944m.g, Carubv10024388m.g, Carubv10008237m.g, Carubv10013761m.g,
Carubv10024834m.g, Carubv10026277m.g, Carubv10025829m.g, Carubv10016871m.g, Carubv10001653m.g, Carubv10027911m.g, Carubv10000929m.g, Carubv10005069m.g, Carubv10015806m.g, Carubv10014529m.g, Carubv10019912m.g, Carubv10018777m.g, Carubv10019467m.g, Carubv10015391m.g, Carubv10026602m.g, Carubv10025760m.g, Carubv10015253m.g, Carubv10009227m.g, Carubv10012552m.g, Carubv10028067m.g, Carubv10007603m.g, Carubv10020826m.g, Carubv10007512m.g, Carubv10014783m.g, Carubv10004470m.g,
Carubv10001882m.g, Carubv10022538m.g, Carubv10002976m.g, Carubv10020122m.g, Carubv10005824m.g, Carubv10006009m.g, Carubv10020498m.g, Carubv10003758m.g, Carubv10000362m.g, Carubv10007232m.g, Carubv10004938m.g, Carubv10026879m.g, Carubv10024173m.g, Carubv10022506m.g, Carubv10016479m.g, Carubv10028475m.g, Carubv10006535m.g, Carubv10009755m.g, Carubv10009873m.g, Carubv10027367m.g, Carubv10010092m.g, Carubv10014484m.g, Carubv10011128m.g, Carubv10027679m.g, Carubv10025986m.g,
Carubv10008787m.g, Carubv10011177m.g, Carubv10013035m.g, Carubv10011480m.g, Carubv10022515m.g, Carubv10018695m.g, Carubv10021499m.g, Carubv10014327m.g, Carubv10014675m.g, Carubv10009097m.g, Carubv10002272m.g, Carubv10017176m.g, Carubv10003315m.g, Carubv10015390m.g, Carubv10000221m.g, Carubv10020007m.g, Carubv10015675m.g, Carubv10010509m.g, Carubv10016347m.g, Carubv10004613m.g, Carubv10015960m.g, Carubv10001949m.g, Carubv10004019m.g, Carubv10023263m.g, Carubv10027321m.g,
Carubv10010791m.g, Carubv10015955m.g, Carubv10018078m.g, Carubv10002647m.g, Carubv10019190m.g, Carubv10011451m.g, Carubv10027086m.g, Carubv10013606m.g, Carubv10000123m.g, Carubv10004052m.g, Carubv10014045m.g, Carubv10021699m.g, Carubv10009657m.g, Carubv10003110m.g, Carubv10026754m.g, Carubv10018506m.g, Carubv10025509m.g, Carubv10008686m.g, Carubv10022873m.g, Carubv10021044m.g, Carubv10018763m.g, Carubv10017832m.g, Carubv10001755m.g, Carubv10024398m.g, Carubv10009310m.g,
Carubv10007001m.g, Carubv10023123m.g, Carubv10004806m.g, Carubv10003928m.g, Carubv10005185m.g, Carubv10006241m.g, Carubv10003752m.g, Carubv10013170m.g, Carubv10021888m.g, Carubv10015425m.g, Carubv10005546m.g, Carubv10024548m.g, Carubv10018605m.g, Carubv10002381m.g, Carubv10015017m.g, Carubv10005045m.g, Carubv10024133m.g, Carubv10027643m.g, Carubv10025541m.g, Carubv10005913m.g, Carubv10022110m.g, Carubv10005783m.g, Carubv10001802m.g, Carubv10003984m.g, Carubv10024339m.g,
Carubv10012291m.g, Carubv10007078m.g, Carubv10009754m.g, Carubv10003847m.g, Carubv10003402m.g, Carubv10002077m.g, Carubv10028245m.g, Carubv10001405m.g, Carubv10003068m.g, Carubv10013864m.g, Carubv10006022m.g, Carubv10023292m.g, Carubv10016815m.g, Carubv10002896m.g, Carubv10027105m.g, Carubv10025502m.g, Carubv10000277m.g, Carubv10002648m.g, Carubv10021981m.g, Carubv10016879m.g, Carubv10024693m.g, Carubv10003226m.g, Carubv10004706m.g, Carubv10013531m.g, Carubv10027576m.g,
Carubv10009794m.g, Carubv10013499m.g, Carubv10020142m.g, Carubv10018492m.g, Carubv10019308m.g, Carubv10002694m.g, Carubv10012450m.g, Carubv10007315m.g, Carubv10026334m.g, Carubv10004480m.g, Carubv10014474m.g, Carubv10008594m.g, Carubv10001936m.g, Carubv10011234m.g, Carubv10005338m.g, Carubv10015119m.g, Carubv10022382m.g, Carubv10008525m.g, Carubv10026329m.g, Carubv10004624m.g, Carubv10008345m.g, Carubv10020648m.g, Carubv10015117m.g, Carubv10002047m.g, Carubv10010839m.g,
Carubv10006649m.g, Carubv10027608m.g, Carubv10012319m.g, Carubv10000222m.g, Carubv10014785m.g, Carubv10026982m.g, Carubv10026450m.g, Carubv10021813m.g, Carubv10025763m.g, Carubv10016204m.g, Carubv10025058m.g, Carubv10014937m.g, Carubv10023670m.g, Carubv10024952m.g, Carubv10016032m.g, Carubv10027213m.g, Carubv10002094m.g, Carubv10016359m.g, Carubv10025310m.g, Carubv10021086m.g, Carubv10010466m.g, Carubv10018522m.g, Carubv10016701m.g, Carubv10017520m.g, Carubv10016675m.g,
Carubv10000881m.g, Carubv10021938m.g, Carubv10002215m.g, Carubv10011630m.g, Carubv10008752m.g, Carubv10012538m.g, Carubv10007452m.g, Carubv10010239m.g, Carubv10008160m.g, Carubv10003712m.g, Carubv10003561m.g, Carubv10026739m.g, Carubv10011862m.g, Carubv10004786m.g, Carubv10002355m.g, Carubv10027049m.g, Carubv10022096m.g, Carubv10018687m.g, Carubv10011944m.g, Carubv10002619m.g, Carubv10021333m.g, Carubv10024572m.g, Carubv10027973m.g, Carubv10027294m.g, Carubv10012850m.g,
Carubv10018175m.g, Carubv10023552m.g, Carubv10007571m.g, Carubv10020159m.g, Carubv10010022m.g, Carubv10004581m.g, Carubv10024818m.g, Carubv10011440m.g, Carubv10014609m.g, Carubv10012841m.g, Carubv10012997m.g, Carubv10002809m.g, Carubv10022757m.g, Carubv10027217m.g, Carubv10003704m.g, Carubv10020519m.g, Carubv10026484m.g, Carubv10014183m.g, Carubv10018490m.g, Carubv10026905m.g, Carubv10022928m.g, Carubv10015011m.g, Carubv10020297m.g, Carubv10011333m.g, Carubv10024261m.g,
Carubv10019231m.g
